One subsystem of Jatropha curcas (marce2336/JcLipidWorflow), a genome-scale metabolic model of Jatropha curcas: 5 reactions and 6 genes.

1. Methionine synthase, EC 2.1.1.14
   Homocysteine + Methylene-tetrahydrofolate + 2 H+ → Methionine + Tetrahydrofolate  (cytosol)
   Genes: MS3 or ATMS1

2. AcetylCoA_Homoserine O-acetyl transferase, EC 2.3.1.31
   Acetyl-CoA + Homoserine → CoA + O-acetyl-L-Homoserine  (plastid)
   Genes: --

3. O-Acetyl Homoserine succinate lyase, EC 2.5.1.48
   O-acetyl-L-Homoserine + Cysteine → L-Cystathionine + Acetate + H+  (plastid)
   Genes: MTO1

4. CTH-homocysteine lyase, EC 4.4.1.13
   L-Cystathionine + H2O → Homocysteine + Pyruvate + Ammonium  (plastid)
   Genes: CBL or LOC105636157

5. Methionine Synthase, EC 2.1.1.14
   Homocysteine + Methylene-tetrahydrofolate + 2 H+ → Methionine + Tetrahydrofolate  (plastid)
   Genes: MS3 or ATMS1

Subsystem: Methionine synthesis